Organism: Xanthobacter tagetidis. Proteins placed by automatic annotation (unreviewed entries).

Sub-pathway: L-threonine from L-aspartate
Step 1 of 5: aspartate kinase (EC 2.7.2.4). Genes: D9R14_15725 (A0A3L7A8U1)
  L-aspartate + ATP = 4-phospho-L-aspartate + ADP [RHEA:23776]
Step 2 of 5: aspartate-semialdehyde dehydrogenase (EC 1.2.1.11). Genes: asd (D9R14_06740, A0A3L7AI33)
  L-aspartate 4-semialdehyde + phosphate + NADP(+) = 4-phospho-L-aspartate + NADPH + H(+) [RHEA:24284]
Step 4 of 5: homoserine kinase (EC 2.7.1.39). Genes: thrB (D9R14_10465, A0A3L7AE60)
  L-homoserine + ATP = O-phospho-L-homoserine + ADP + H(+) [RHEA:13985]
Step 5 of 5: threonine synthase (EC 4.2.3.1). Genes: D9R14_20175 (A0A3L7A1X8)
  O-phospho-L-homoserine + H2O = L-threonine + phosphate [RHEA:10840]

Not placed at a step:
Other members. Genes: D9R14_05170 (A0A3L7AIX5)

Pathway: L-threonine biosynthesis (amino-acid biosynthesis) in Xanthobacter tagetidis.
